Glycolysis in Sulfurimonas paralvinellae

Class: Carbohydrate degradation. Proteins placed by automatic annotation (unreviewed entries).

Sub-pathway: D-glyceraldehyde 3-phosphate and glycerone phosphate from D-glucose
Step 2 of 4: glucose-6-phosphate isomerase (EC 5.3.1.9). Genes: pgi (FM071_07105, A0A7M1BBA6)
  alpha-D-glucose 6-phosphate = beta-D-fructose 6-phosphate [RHEA:11816]
Step 3 of 4: 6-phosphofructokinase (EC 2.7.1.11). Genes: FM071_07585 (A0A7M1B8W8)
  beta-D-fructose 6-phosphate + ATP = beta-D-fructose 1,6-bisphosphate + ADP + H(+) [RHEA:16109]
Step 4 of 4: fructose-bisphosphate aldolase (EC 4.1.2.13). Genes: fbaA (FM071_08030, A0A7M1BBS0)
  beta-D-fructose 1,6-bisphosphate = D-glyceraldehyde 3-phosphate + dihydroxyacetone phosphate [RHEA:14729]

Sub-pathway: D-glyceraldehyde 3-phosphate from glycerone phosphate
Step 1 of 1: triose-phosphate isomerase (EC 5.3.1.1). Genes: tpiA (FM071_01925, A0A7M1B5W0)
  D-glyceraldehyde 3-phosphate = dihydroxyacetone phosphate [RHEA:18585]

Sub-pathway: pyruvate from D-glyceraldehyde 3-phosphate
Step 2 of 5: phosphoglycerate kinase (EC 2.7.2.3). Genes: pgk (FM071_01920, A0A7M1B6H9)
  (2R)-3-phosphoglycerate + ATP = (2R)-3-phospho-glyceroyl phosphate + ADP [RHEA:14801]
Step 3 of 5: phosphoglycerate mutase (2,3-diphosphoglycerate-dependent) (EC 5.4.2.11); phosphoglycerate mutase (2,3-diphosphoglycerate-independent) (EC 5.4.2.12). Genes: gpmI (FM071_02075, A0A7M1B8R4), gpmA (FM071_05565, A0A7M1BAJ9)
  (2R)-2-phosphoglycerate = (2R)-3-phosphoglycerate [RHEA:15901]
Step 4 of 5: phosphopyruvate hydratase (EC 4.2.1.11). Genes: eno (FM071_00515, A0A7M1B561)
  (2R)-2-phosphoglycerate = phosphoenolpyruvate + H2O [RHEA:10164]
